EMBL GEMs Labrenzia alba CECT 5095: Transport
Organism: Labrenzia alba CECT 5095
73 reactions and 110 genes.
The model file names no subsystems; reactions are grouped by the subsystem or pathway that their identifiers have in BiGG, VMH, KEGG or MetaCyc, so a group may be only a fragment of its pathway.

reaction | equation | compartment | EC | gene rule | PMID
2PGLYCt6: 2 Phosphoglycolate transport inout via proton symport | H+ [extracellular space] + 2-Phosphoglycolate [extracellular space] ⇌ 2-Phosphoglycolate [cytosol] + H+ [cytosol] | several | - | - | -
3AMPt6: 3  AMP transport inout via proton symport | 3'-AMP [extracellular space] + H+ [extracellular space] ⇌ H+ [cytosol] + 3'-AMP [cytosol] | several | - | - | -
3CMPt6: 3  CMP transport in via proton symport | 3'-cmp [extracellular space] + H+ [extracellular space] ⇌ H+ [cytosol] + 3'-cmp [cytosol] | several | - | - | -
3GMPt6: Guanosine 3  phsophate transport inout via proton symport | 3'-GMP [extracellular space] + H+ [extracellular space] ⇌ H+ [cytosol] + 3'-GMP [cytosol] | several | - | - | -
3UMPt6: 3  UMP transport in via proton symport | 3'-UMP [extracellular space] + H+ [extracellular space] ⇌ H+ [cytosol] + 3'-UMP [cytosol] | several | - | - | -
4HTHRtex: 4-hydroxy-L-threonine transport | 4-Hydroxy-L-threonine [extracellular space] ⇌ 4-Hydroxy-L-threonine [periplasm] | several | - | WP_055118436.1 | -
5MTRt2: 5 Methylthio D ribose transport inout via proton symport | 5-Methylthio-D-ribose [extracellular space] + H+ [extracellular space] ⇌ 5-Methylthio-D-ribose [cytosol] + H+ [cytosol] | several | - | - | -
ALAabc: L-alanine transport via ABC system | ATP [cytosol] + H2O [cytosol] + L-Alanine [extracellular space] → ADP [cytosol] + L-Alanine [cytosol] + H+ [cytosol] + Phosphate [cytosol] | several | - | (WP_029064278.1 and ACO6TI_RS25890 [WP_055116768_1] and WP_055119375.1 and WP_055119779.1 and ACO6TI_RS07030 [WP_055391764_1]) or (WP_055112038.1 and WP_055114022.1 and ACO6TI_RS25890 [WP_055116768_1] and WP_055119379.1 and WP_055119956.1) | -
ASPt2r: L aspartate reversible transport via proton symport | L-Aspartate [extracellular space] + H+ [extracellular space] ⇌ L-Aspartate [cytosol] + H+ [cytosol] | several | - | ACO6TI_RS29240 [WP_055110955_1] | -
BTDt_RR: R R  butanediol transport | R R 2 3 Butanediol [cytosol] ⇌ R R 2 3 Butanediol [extracellular space] | several | - | - | -
BUTSabc: Butanesulfonate transport via ABC system | ATP [cytosol] + H2O [cytosol] + Butanesulfonate [extracellular space] → ADP [cytosol] + H+ [cytosol] + Phosphate [cytosol] + Butanesulfonate [cytosol] | several | - | WP_055117461.1 and WP_055120866.1 and ACO6TI_RS05605 [WP_055120868_1] | -
CA2abc1: Calcium efflux  via ABC system | ATP [cytosol] + Calcium [cytosol] + H2O [cytosol] → ADP [cytosol] + H+ [cytosol] + Phosphate [cytosol] + Calcium [extracellular space] | several | 3.6.3, 3.6.3.8 | WP_055391645.1 | -
CD2t4: Cadminum transport out via antiport | Cadmium [cytosol] + H+ [extracellular space] + Potassium [extracellular space] → H+ [cytosol] + Potassium [cytosol] + Cadmium [extracellular space] | several | - | - | -
CITt12: Citrate transport in via Ni complex | Citrate [extracellular space] + H+ [extracellular space] + Nickel [extracellular space] → Citrate [cytosol] + H+ [cytosol] + Nickel [cytosol] | several | - | - | -
Cut1: Copper export via ATPase | ATP [cytosol] + Cu2+ [cytosol] + H2O [cytosol] → ADP [cytosol] + H+ [cytosol] + Phosphate [cytosol] + Cu2+ [extracellular space] | several | 3.6.3.4 | WP_055120334.1 | -
DACTt3: Diacetyl transport out via proton antiport | H+ [extracellular space] + Diacetyl [cytosol] → H+ [cytosol] + Diacetyl [extracellular space] | several | - | - | -
DALAt2r: D-alanine transport via proton symport | D-Alanine [extracellular space] + H+ [extracellular space] ⇌ D-Alanine [cytosol] + H+ [cytosol] | several | - | ACO6TI_RS04050 [WP_055115055_1] | -
DEXTRINt2: Dextrin transport in via proton symport | H+ [extracellular space] + Dextrin [extracellular space] → H+ [cytosol] + Dextrin [cytosol] | several | - | - | -
DHAt: Dihydroxyacetone transport via facilitated diffusion | Dihydroxyacetone [extracellular space] ⇌ Dihydroxyacetone [cytosol] | several | - | - | -
DXYLUDtex: 1-deoxy-d-xyluose transport | 1-deoxy-D-xylulose [extracellular space] ⇌ 1-deoxy-D-xylulose [periplasm] | several | - | WP_055118436.1 | -
ETHSabc: Ethanesulfonate transport via ABC system | ATP [cytosol] + H2O [cytosol] + Ethanesulfonate [extracellular space] → ADP [cytosol] + H+ [cytosol] + Phosphate [cytosol] + Ethanesulfonate [cytosol] | several | - | WP_055117461.1 and WP_055120866.1 and ACO6TI_RS05605 [WP_055120868_1] | -
FE2abc: Iron (II) transport via ABC system | ATP [cytosol] + H2O [cytosol] + Fe2+ [extracellular space] → ADP [cytosol] + Fe2+ [cytosol] + H+ [cytosol] + Phosphate [cytosol] | several | - | WP_055113156.1 or WP_055119658.1 | -
FE3abc: Iron (III) transport via ABC system | ATP [cytosol] + H2O [cytosol] + Fe3+ [extracellular space] → ADP [cytosol] + Fe3+ [cytosol] + H+ [cytosol] + Phosphate [cytosol] | several | 3.6.3.30 | WP_055113156.1 | -
FRUpts: D-fructose transport via PEP:Pyr PTS | Phosphoenolpyruvate [cytosol] + D-Fructose [extracellular space] → D-Fructose 1-phosphate [cytosol] + Pyruvate [cytosol] | several | - | ptsN [WP_055120320_1] | -
GALCTNt2r: D-galactonate transport via proton symport, reversible | D-Galactonate [extracellular space] + H+ [extracellular space] ⇌ D-Galactonate [cytosol] + H+ [cytosol] | several | - | - | -
GALURt2r: D-galacturonate transport via proton symport, reversible | D-Galacturonate [extracellular space] + H+ [extracellular space] ⇌ D-Galacturonate [cytosol] + H+ [cytosol] | several | - | WP_055119417.1 | -
GLCabc: D-glucose transport via ABC system | ATP [cytosol] + H2O [cytosol] + D-Glucose [extracellular space] → ADP [cytosol] + D-Glucose [cytosol] + H+ [cytosol] + Phosphate [cytosol] | several | 3.6.3.17 | WP_055113356.1 and WP_055113359.1 and ACO6TI_RS01890 [WP_055114139_1] | -
GLCURt2r: D-glucuronate transport via proton symport, reversible | D-Glucuronate [extracellular space] + H+ [extracellular space] ⇌ D-Glucuronate [cytosol] + H+ [cytosol] | several | - | WP_055119417.1 | -
GLNabc: L-glutamine transport via ABC system | ATP [cytosol] + H2O [cytosol] + L-Glutamine [extracellular space] → ADP [cytosol] + L-Glutamine [cytosol] + H+ [cytosol] + Phosphate [cytosol] | several | 3.6.3.21 | (ACO6TI_RS12635 [WP_055112591_1] and ACO6TI_RS01565 [WP_055114036_1] and ACO6TI_RS06205 [WP_055121077_1]) or (ACO6TI_RS12635 [WP_055112591_1] and WP_055114674.1 and ACO6TI_RS06205 [WP_055121077_1]) | -
GLUabc: L-glutamate transport via ABC system | ATP [cytosol] + H2O [cytosol] + L-Glutamate [extracellular space] → ADP [cytosol] + L-Glutamate [cytosol] + H+ [cytosol] + Phosphate [cytosol] | several | 3.6.3.21 | WP_055114675.1 and ACO6TI_RS06205 [WP_055121077_1] | -
GLUt2r: L glutamate transport via proton symport  reversible | L-Glutamate [extracellular space] + H+ [extracellular space] ⇌ L-Glutamate [cytosol] + H+ [cytosol] | several | - | ACO6TI_RS29240 [WP_055110955_1] | -
GLYabcpp: Glycine transport via ABC system | ATP [cytosol] + H2O [cytosol] + Glycine [periplasm] → ADP [cytosol] + Glycine [cytosol] + H+ [cytosol] + Phosphate [cytosol] | several | - | WP_035900433.1 and WP_055121265.1 and WP_055121266.1 and WP_055121267.1 | -
GLYBt2r: Glycine betaine transport via proton symport, reversible | Glycine betaine [extracellular space] + H+ [extracellular space] ⇌ Glycine betaine [cytosol] + H+ [cytosol] | several | - | WP_055114904.1 or WP_055391515.1 | -
GLYC3Pabc: Sn-Glycerol 3-phosphate transport via ABC system | ATP [cytosol] + H2O [cytosol] + Glycerol 3-phosphate [extracellular space] → ADP [cytosol] + Glycerol 3-phosphate [cytosol] + H+ [cytosol] + Phosphate [cytosol] | several | 3.6.3.20 | (WP_055113679.1 and WP_055113681.1 and WP_055114291.1) or (ACO6TI_RS09375 [WP_029064349_1] and ugpE [WP_055119520_1] and WP_055119521.1 and ACO6TI_RS09370 [WP_055119812_1]) or (ACO6TI_RS30625 [WP_055113071_1] and ACO6TI_RS31445 [WP_055113354_1] and WP_055113356.1 and ACO6TI_RS29475 [WP_055391670_1]) or (ACO6TI_RS00300 [WP_055113648_1] and WP_055116865.1 and ACO6TI_RS07220 [WP_055391562_1] and WP_082442408.1) | -
HDCAt2pp: Hexadecanoate transport via proton symport | H+ [periplasm] + Hexadecanoate (n-C16:0) [periplasm] → H+ [cytosol] + Hexadecanoate (n-C16:0) [cytosol] | several | - | WP_055114820.1 | -
HEXSabc: Hexanesulfonate transport via ABC system | ATP [cytosol] + H2O [cytosol] + Hexanesulfonate [extracellular space] → ADP [cytosol] + H+ [cytosol] + Phosphate [cytosol] + Hexanesulfonate [cytosol] | several | - | WP_055117461.1 and WP_055120866.1 and ACO6TI_RS05605 [WP_055120868_1] | -
ILEabc: L-isoleucine transport via ABC system | ATP [cytosol] + H2O [cytosol] + L-Isoleucine [extracellular space] → ADP [cytosol] + H+ [cytosol] + L-Isoleucine [cytosol] + Phosphate [cytosol] | several | - | (WP_029064278.1 and ACO6TI_RS25890 [WP_055116768_1] and WP_055119375.1 and WP_055119779.1 and ACO6TI_RS07030 [WP_055391764_1]) or (WP_055112038.1 and WP_055114022.1 and ACO6TI_RS25890 [WP_055116768_1] and WP_055119379.1 and WP_055119956.1) | -
INSTabc: Inositol transport in via ABC transport | ATP [cytosol] + H2O [cytosol] + Myo-Inositol [extracellular space] → ADP [cytosol] + H+ [cytosol] + Myo-Inositol [cytosol] + Phosphate [cytosol] | several | - | WP_055119395.1 and ACO6TI_RS09025 [WP_055119397_1] and ACO6TI_RS09030 [WP_055119400_1] and ACO6TI_RS09015 [WP_055119781_1] | -
INSTt2: Inositol transport in via proton symport | H+ [extracellular space] + Myo-Inositol [extracellular space] ⇌ H+ [cytosol] + Myo-Inositol [cytosol] | several | - | - | -
ISTNTabc: Isethionate transport via ABC system | ATP [cytosol] + H2O [cytosol] + Isethionate [extracellular space] → ADP [cytosol] + H+ [cytosol] + Phosphate [cytosol] + Isethionate [cytosol] | several | - | WP_055117461.1 and WP_055120866.1 and ACO6TI_RS05605 [WP_055120868_1] | -
Kt1: Potassium transport via uniport (facilitated diffusion) | Potassium [extracellular space] → Potassium [cytosol] | several | - | ACO6TI_RS24830 [WP_055116458_1] | -
LEUabc: L-leucine transport via ABC system | ATP [cytosol] + H2O [cytosol] + L-Leucine [extracellular space] → ADP [cytosol] + H+ [cytosol] + L-Leucine [cytosol] + Phosphate [cytosol] | several | - | (WP_029064278.1 and ACO6TI_RS25890 [WP_055116768_1] and WP_055119375.1 and WP_055119779.1 and ACO6TI_RS07030 [WP_055391764_1]) or (WP_055112038.1 and WP_055114022.1 and ACO6TI_RS25890 [WP_055116768_1] and WP_055119379.1 and WP_055119956.1) | -
LYSt3r: L lysine transport out via proton antiport reversible | L-Lysine [cytosol] + H+ [extracellular space] → H+ [cytosol] + L-Lysine [extracellular space] | several | - | WP_055121275.1 | -
MALTabc: Maltose transport via ABC system | ATP [cytosol] + H2O [cytosol] + Maltose [extracellular space] → ADP [cytosol] + H+ [cytosol] + Maltose [cytosol] + Phosphate [cytosol] | several | 3.6.3.19 | (WP_055113356.1 and WP_055113359.1 and ACO6TI_RS01890 [WP_055114139_1]) or (ACO6TI_RS30625 [WP_055113071_1] and ACO6TI_RS31445 [WP_055113354_1] and WP_055113356.1 and ACO6TI_RS29475 [WP_055391670_1]) | -
MALTHPabc | ATP [cytosol] + H2O [cytosol] + Maltoheptaose [extracellular space] → ADP [cytosol] + H+ [cytosol] + Maltoheptaose [cytosol] + Phosphate [cytosol] | several | - | WP_055113356.1 and WP_055113359.1 and ACO6TI_RS01890 [WP_055114139_1] | -
MALtpp: Malate transport via diffusion (periplasm to cytosol) | H+ [periplasm] + L-Malate [periplasm] ⇌ H+ [cytosol] + L-Malate [cytosol] | several | - | - | -
MGt5: Magnesium transport in/out via permease (no H+) | Magnesium [extracellular space] → Magnesium [cytosol] | several | - | WP_055115837.1 or mgtE [WP_055115887_1] | -
MSO3abc: Methanesulfonate transport via ABC system | ATP [cytosol] + H2O [cytosol] + Methanesulfonate [extracellular space] → ADP [cytosol] + H+ [cytosol] + Methanesulfonate [cytosol] + Phosphate [cytosol] | several | - | WP_055117461.1 and WP_055120866.1 and ACO6TI_RS05605 [WP_055120868_1] | -
NADHNQR: NADH: quinone oxidoreductas, NQR-type | 4 H+ [cytosol] + Sodium [cytosol] + NADH [cytosol] + Ubiquinone-8 [cytosol] → NAD+ [cytosol] + Ubiquinol-8 [cytosol] + 3 H+ [periplasm] + Sodium [periplasm] | several | - | nqrE [WP_029064970_1] and WP_055120894.1 and ACO6TI_RS05680 [WP_055120896_1] and ACO6TI_RS05685 [WP_055120897_1] and ACO6TI_RS05690 [WP_055120899_1] and WP_055120901.1 | -
NH4tpp_1: Ammonia ireversible transport (periplasm) | H+ [periplasm] + Ammonium [periplasm] → H+ [cytosol] + Ammonium [cytosol] | several | - | ACO6TI_RS03335 [WP_055114813_1] | -
OAO5t3pp: O-antigen unit (O5) translocase | H+ [periplasm] + Undecaprenyl diphosphate galactose-rhamnose-mannose-abequose-acetyl [cytosol] → H+ [cytosol] + Undecaprenyl diphosphate galactose-rhamnose-mannose-abequose-acetyl [periplasm] | several | - | - | -
OAO5t3ex: O-antigen unit (O5) translocase | Undecaprenyl diphosphate galactose-rhamnose-mannose-abequose-acetyl [periplasm] → Undecaprenyl diphosphate galactose-rhamnose-mannose-abequose-acetyl [extracellular space] | several | - | - | -
PDIMAT: Pdima translocase | Phthiocerol dimycocerosate A (Mtb) [cytosol] → Phthiocerol dimycocerosate A (Mtb) [extracellular space] | several | - | - | -
PIabc: Phosphate transport via ABC system | ATP [cytosol] + H2O [cytosol] + Phosphate [extracellular space] → ADP [cytosol] + H+ [cytosol] + 2 Phosphate [cytosol] | several | 3.6.3.27 | WP_055111434.1 or (WP_055111428.1 and WP_055111430.1 and WP_055111432.1 and WP_055111434.1) | -
PIt7: Phosphate transport in/out via three Na+ symporter | 3 Sodium [extracellular space] + Phosphate [extracellular space] → 3 Sodium [cytosol] + Phosphate [cytosol] | several | - | WP_055116223.1 or WP_055121158.1 | -
PROabc: L-proline transport via ABC system | ATP [cytosol] + H2O [cytosol] + L-Proline [extracellular space] → ADP [cytosol] + H+ [cytosol] + Phosphate [cytosol] + L-Proline [cytosol] | several | - | WP_055113892.1 and ACO6TI_RS01085 [WP_055114312_1] and WP_082442659.1 | -
PTRCabc: Putrescine transport via ABC system | ATP [cytosol] + H2O [cytosol] + Putrescine [extracellular space] → ADP [cytosol] + H+ [cytosol] + Phosphate [cytosol] + Putrescine [cytosol] | several | 3.6.3.31 | (ACO6TI_RS30600 [WP_029061243_1] and WP_055113060.1 and WP_055113062.1 and WP_055113064.1) or (WP_055113062.1 and WP_055113064.1 and ACO6TI_RS31505 [WP_055113374_1] and WP_055391656.1) or (ACO6TI_RS31495 [WP_055113372_1] and WP_055391623.1 and WP_055404236.1 and WP_082442698.1) or (ACO6TI_RS11795 [WP_055119885_1] and WP_055119888.1 and WP_055119890.1 and ACO6TI_RS11780 [WP_055120366_1]) | -
RAFFINt2: Raffinose transport in via proton symport | H+ [extracellular space] + Raffinose [extracellular space] → H+ [cytosol] + Raffinose [cytosol] | several | - | - | -
RIBabc: D-ribose transport via ABC system | ATP [cytosol] + H2O [cytosol] + D-Ribose [extracellular space] → ADP [cytosol] + H+ [cytosol] + Phosphate [cytosol] + D-Ribose [cytosol] | several | 3.6.3.17 | (WP_055113356.1 and WP_055113359.1 and ACO6TI_RS01890 [WP_055114139_1]) or (ACO6TI_RS13545 [WP_055111499_1] and WP_055112643.1 and ACO6TI_RS13555 [WP_055112645_1] and WP_055391839.1) | -
RMNabc: L-rhamnose transport (ATP-dependent) | ATP [cytosol] + H2O [cytosol] + L-Rhamnose [extracellular space] → ADP [cytosol] + H+ [cytosol] + Phosphate [cytosol] + L-Rhamnose [cytosol] | several | - | WP_055112181.1 and ACO6TI_RS15695 [WP_055112183_1] and WP_055112771.1 and WP_055115748.1 and WP_055116790.1 | -
SO4t2: Sulfate transport in via proton symport | H+ [extracellular space] + Sulfate [extracellular space] → H+ [cytosol] + Sulfate [cytosol] | several | - | WP_055391505.1 or WP_082442455.1 | -
SPMDabc: Spermidine transport via ABC system | ATP [cytosol] + H2O [cytosol] + Spermidine [extracellular space] → ADP [cytosol] + H+ [cytosol] + Phosphate [cytosol] + Spermidine [cytosol] | several | 3.6.3.31 | (ACO6TI_RS30600 [WP_029061243_1] and WP_055113060.1 and WP_055113062.1 and WP_055113064.1) or (WP_055113062.1 and WP_055113064.1 and ACO6TI_RS31505 [WP_055113374_1] and WP_055391656.1) or (ACO6TI_RS31495 [WP_055113372_1] and WP_055391623.1 and WP_055404236.1 and WP_082442698.1) | -
SULAabc: Sulfoacetate transport via ABC system | ATP [cytosol] + H2O [cytosol] + Sulfoacetate [extracellular space] → ADP [cytosol] + H+ [cytosol] + Phosphate [cytosol] + Sulfoacetate [cytosol] | several | - | WP_055117461.1 and WP_055120866.1 and ACO6TI_RS05605 [WP_055120868_1] | -
SULabc: Sulfate transport via ABC system | ATP [cytosol] + H2O [cytosol] + Sulfate [extracellular space] → ADP [cytosol] + H+ [cytosol] + Phosphate [cytosol] + Sulfate [cytosol] | several | 3.6.3.25 | WP_055391505.1 | -
TARTRt7: Tartrate/succinate antiporter | Succinate [cytosol] + L-tartrate [extracellular space] ⇌ L-tartrate [cytosol] + Succinate [extracellular space] | several | - | - | -
TAURabc: Taurine transport via ABC system | ATP [cytosol] + H2O [cytosol] + Taurine [extracellular space] → ADP [cytosol] + H+ [cytosol] + Phosphate [cytosol] + Taurine [cytosol] | several | 3.6.3.36 | (WP_055117461.1 and WP_055120866.1 and ACO6TI_RS05605 [WP_055120868_1]) or (ACO6TI_RS10485 [WP_055120233_1] and ACO6TI_RS10480 [WP_055120235_1] and ACO6TI_RS10475 [WP_055120237_1]) | -
TREabc: Trehalose  transport via ABC system | ATP [cytosol] + H2O [cytosol] + Trehalose [extracellular space] → ADP [cytosol] + H+ [cytosol] + Phosphate [cytosol] + Trehalose [cytosol] | several | - | WP_055113356.1 and WP_055113359.1 and ACO6TI_RS01890 [WP_055114139_1] | -
TSULabc: Thiosulfate transport via ABC system | ATP [cytosol] + H2O [cytosol] + Thiosulfate [extracellular space] → ADP [cytosol] + H+ [cytosol] + Phosphate [cytosol] + Thiosulfate [cytosol] | several | 3.6.3.25 | WP_055391505.1 | -
VALabc: L-valine transport via ABC system | ATP [cytosol] + H2O [cytosol] + L-Valine [extracellular space] → ADP [cytosol] + H+ [cytosol] + Phosphate [cytosol] + L-Valine [cytosol] | several | - | (WP_029064278.1 and ACO6TI_RS25890 [WP_055116768_1] and WP_055119375.1 and WP_055119779.1 and ACO6TI_RS07030 [WP_055391764_1]) or (WP_055112038.1 and WP_055114022.1 and ACO6TI_RS25890 [WP_055116768_1] and WP_055119379.1 and WP_055119956.1) | -
XANt2: Xanthine transport in via proton symport | H+ [extracellular space] + Xanthine [extracellular space] → H+ [cytosol] + Xanthine [cytosol] | several | - | ACO6TI_RS01805 [WP_055114107_1] | -
XYLabc: D-xylose transport via ABC system | ATP [cytosol] + H2O [cytosol] + D-Xylose [extracellular space] → ADP [cytosol] + H+ [cytosol] + Phosphate [cytosol] + D-Xylose [cytosol] | several | - | (ACO6TI_RS31055 [WP_055113207_1] and WP_055113317.1 and WP_055119492.1) or (WP_055113356.1 and WP_055113359.1 and ACO6TI_RS01890 [WP_055114139_1]) or (WP_055120163.1 and mmsB [WP_055120165_1] and WP_055391572.1) | -
NO3t2: Nitrate transport in via proton symport | H+ [extracellular space] + Nitrate [extracellular space] → H+ [cytosol] + Nitrate [cytosol] | several | - | WP_055111264.1 | -
NO3t3: Nitrate transport in via proton symport | Nitrate [cytosol] + H+ [extracellular space] → H+ [cytosol] + Nitrate [extracellular space] | several | - | - | -

Genes: WP_055118436.1, WP_029064278.1, ACO6TI_RS25890, WP_055119375.1, WP_055119779.1, ACO6TI_RS07030, WP_055112038.1, WP_055114022.1, WP_055119379.1, WP_055119956.1, ACO6TI_RS29240, WP_055117461.1, WP_055120866.1, ACO6TI_RS05605, WP_055391645.1, WP_055120334.1, ACO6TI_RS04050, WP_055113156.1, WP_055119658.1, ptsN, WP_055119417.1, WP_055113356.1, WP_055113359.1, ACO6TI_RS01890, ACO6TI_RS12635, ACO6TI_RS01565, ACO6TI_RS06205, WP_055114674.1, WP_055114675.1, WP_035900433.1, WP_055121265.1, WP_055121266.1, WP_055121267.1, WP_055114904.1, WP_055391515.1, WP_055113679.1, WP_055113681.1, WP_055114291.1, ACO6TI_RS09375, ugpE, WP_055119521.1, ACO6TI_RS09370, ACO6TI_RS30625, ACO6TI_RS31445, ACO6TI_RS29475, ACO6TI_RS00300, WP_055116865.1, ACO6TI_RS07220, WP_082442408.1, WP_055114820.1, WP_055119395.1, ACO6TI_RS09025, ACO6TI_RS09030, ACO6TI_RS09015, ACO6TI_RS24830, WP_055121275.1, WP_055115837.1, mgtE, nqrE, WP_055120894.1, ACO6TI_RS05680, ACO6TI_RS05685, ACO6TI_RS05690, WP_055120901.1, ACO6TI_RS03335, WP_055111264.1, WP_055111434.1, WP_055111428.1, WP_055111430.1, WP_055111432.1, WP_055116223.1, WP_055121158.1, WP_055113892.1, ACO6TI_RS01085, WP_082442659.1, ACO6TI_RS30600, WP_055113060.1, WP_055113062.1, WP_055113064.1, ACO6TI_RS31505, WP_055391656.1, ACO6TI_RS31495, WP_055391623.1, WP_055404236.1, WP_082442698.1, ACO6TI_RS11795, WP_055119888.1, WP_055119890.1, ACO6TI_RS11780, ACO6TI_RS13545, WP_055112643.1, ACO6TI_RS13555, WP_055391839.1, WP_055112181.1, ACO6TI_RS15695, WP_055112771.1, WP_055115748.1, WP_055116790.1, WP_055391505.1, WP_082442455.1, ACO6TI_RS10485, ACO6TI_RS10480, ACO6TI_RS10475, ACO6TI_RS01805, ACO6TI_RS31055, WP_055113317.1, WP_055119492.1, WP_055120163.1, mmsB, WP_055391572.1